Zpz_sc02197.1.g00060.1.am.mk targets (part 2 of 2)
Zoysia pacifica, PlantRegMap

Genes with the motif in their promoter, continued:
Zpz_sc00072.1.g00150.1.sm.mk, Zpz_sc00606.1.g00160.1.am.mk, Zpz_sc04150.1.g00060.1.am.mkhc, Zpz_sc00090.1.g00520.1.am.mk, Zpz_sc00300.1.g00190.1.am.mk, Zpz_sc02527.1.g00020.1.am.mk, Zpz_sc00200.1.g00450.1.sm.mk, Zpz_sc00403.1.g00110.1.sm.mkhc, Zpz_sc00244.1.g00090.1.am.mk, Zpz_sc09033.1.g00020.1.sm.mk, Zpz_sc09574.1.g00010.1.am.mk, Zpz_sc03505.1.g00100.1.am.mk, Zpz_sc01080.1.g00080.1.sm.mkhc, Zpz_sc00304.1.g00450.1.sm.mk, Zpz_sc02964.1.g00070.1.sm.mk, Zpz_sc00013.1.g00050.1.sm.mkhc, Zpz_sc02896.1.g00040.1.sm.mkhc, Zpz_sc00588.1.g00270.1.sm.mkhc, Zpz_sc04977.1.g00010.1.am.mk, Zpz_sc00590.1.g00120.1.am.mk, Zpz_sc01166.1.g00020.1.sm.mk, Zpz_sc00073.1.g00310.1.am.mk, Zpz_sc00002.1.g01820.1.sm.mk, Zpz_sc01862.1.g00080.1.am.mk, Zpz_sc00185.1.g00010.1.am.mk,
Zpz_sc01394.1.g00140.1.sm.mk, Zpz_sc01400.1.g00090.1.sm.mkhc, Zpz_sc04239.1.g00030.1.sm.mkhc, Zpz_sc00095.1.g00660.1.am.mk, Zpz_sc03824.1.g00050.1.am.mk, Zpz_sc02612.1.g00030.1.sm.mk, Zpz_sc03423.1.g00030.1.am.mkhc, Zpz_sc04683.1.g00010.1.am.mk, Zpz_sc01739.1.g00030.1.am.mk, Zpz_sc00168.1.g00060.1.sm.mk, Zpz_sc00187.1.g00070.1.am.mk, Zpz_sc01437.1.g00170.1.sm.mkhc, Zpz_sc00388.1.g00050.1.am.mk, Zpz_sc01031.1.g00020.1.am.mk, Zpz_sc02113.1.g00070.1.es.mkhc, Zpz_sc00036.1.g00590.1.am.mk, Zpz_sc03172.1.g00010.1.am.mk, Zpz_sc02870.1.g00110.1.am.mkhc, Zpz_sc00012.1.g00800.1.am.mk, Zpz_sc04179.1.g00020.1.sm.mk, Zpz_sc02984.1.g00070.1.am.mk, Zpz_sc04319.1.g00040.1.am.mk, Zpz_sc01547.1.g00030.1.am.mkhc, Zpz_sc00374.1.g00040.1.am.mkhc, Zpz_sc01022.1.g00180.1.am.mk,
Zpz_sc00867.1.g00020.1.sm.mk, Zpz_sc00055.1.g00350.1.sm.mkhc, Zpz_sc00007.1.g01480.1.sm.mkhc, Zpz_sc01761.1.g00010.1.sm.mk, Zpz_sc00405.1.g00100.1.sm.mkhc, Zpz_sc00027.1.g00200.1.am.mk, Zpz_sc04456.1.g00010.1.am.mk, Zpz_sc05369.1.g00010.1.am.mk, Zpz_sc00596.1.g00170.1.am.mk, Zpz_sc00090.1.g00110.1.am.mk, Zpz_sc03512.1.g00030.1.am.mk, Zpz_sc05001.1.g00020.1.am.mk, Zpz_sc00297.1.g00150.1.sm.mk, Zpz_sc00178.1.g00040.1.sm.mk, Zpz_sc02629.1.g00010.1.am.mk, Zpz_sc02416.1.g00100.1.sm.mkhc, Zpz_sc01160.1.g00140.1.am.mk, Zpz_sc01139.1.g00060.1.am.mk, Zpz_sc00015.1.g00630.1.am.mk, Zpz_sc00501.1.g00070.1.am.mk, Zpz_sc00129.1.g00010.1.am.mk, Zpz_sc05615.1.g00010.1.am.mk, Zpz_sc00004.1.g01130.1.sm.mkhc, Zpz_sc00512.1.g00150.1.am.mk, Zpz_sc02701.1.g00040.1.es.mkhc,
Zpz_sc04393.1.g00030.1.am.mk, Zpz_sc03463.1.g00050.1.am.mk, Zpz_sc00699.1.g00250.1.sm.mkhc, Zpz_sc03658.1.g00060.1.am.mk, Zpz_sc02514.1.g00110.1.sm.mk, Zpz_sc02196.1.g00040.1.am.mk, Zpz_sc03997.1.g00030.1.sm.mk, Zpz_sc00257.1.g00020.1.am.mk, Zpz_sc00911.1.g00180.1.sm.mkhc, Zpz_sc00162.1.g00160.1.sm.mkhc, Zpz_sc02345.1.g00060.1.sm.mkhc, Zpz_sc01347.1.g00010.1.am.mk, Zpz_sc00804.1.g00280.1.am.mk, Zpz_sc02647.1.g00040.1.am.mk, Zpz_sc01381.1.g00120.1.sm.mk, Zpz_sc00438.1.g00180.1.am.mk, Zpz_sc00300.1.g00270.1.sm.mk, Zpz_sc00760.1.g00150.1.am.mk, Zpz_sc00195.1.g00260.1.am.mk, Zpz_sc00702.1.g00110.1.sm.mkhc, Zpz_sc00748.1.g00090.1.am.mk, Zpz_sc00037.1.g00120.1.am.mk, Zpz_sc03554.1.g00030.1.am.mk, Zpz_sc02506.1.g00110.1.sm.mk, Zpz_sc02506.1.g00100.1.am.mkhc,
Zpz_sc00214.1.g00120.1.sm.mkhc, Zpz_sc01019.1.g00210.1.am.mk, Zpz_sc00354.1.g00060.1.am.mk, Zpz_sc00104.1.g00310.1.sm.mkhc, Zpz_sc00923.1.g00130.1.sm.mk, Zpz_sc01919.1.g00060.1.sm.mkhc, Zpz_sc06609.1.g00010.1.am.mk, Zpz_sc00282.1.g00380.1.sm.mk, Zpz_sc00418.1.g00200.1.am.mkhc, Zpz_sc00246.1.g00480.1.am.mk, Zpz_sc00269.1.g00080.1.am.mk, Zpz_sc01085.1.g00090.1.sm.mkhc, Zpz_sc00142.1.g00190.1.am.mk, Zpz_sc01427.1.g00060.1.sm.mk, Zpz_sc00115.1.g00520.1.am.mk, Zpz_sc00031.1.g00330.1.sm.mkhc, Zpz_sc01957.1.g00100.1.sm.mkhc, Zpz_sc01588.1.g00030.1.am.mk, Zpz_sc00592.1.g00040.1.am.mk, Zpz_sc00211.1.g00050.1.sm.mk, Zpz_sc01423.1.g00050.1.sm.mk, Zpz_sc02236.1.g00100.1.am.mk, Zpz_sc00088.1.g00100.1.am.mk, Zpz_sc00271.1.g00060.1.sm.mk, Zpz_sc00179.1.g00150.1.sm.mk,
Zpz_sc00003.1.g00070.1.am.mk, Zpz_sc00688.1.g00040.1.am.mk, Zpz_sc01718.1.g00100.1.am.mk, Zpz_sc00141.1.g00050.1.am.mk, Zpz_sc04393.1.g00050.1.sm.mkhc, Zpz_sc01742.1.g00150.1.am.mkhc, Zpz_sc02752.1.g00100.1.am.mk, Zpz_sc06064.1.g00040.1.sm.mk, Zpz_sc00429.1.g00290.1.am.mk, Zpz_sc00266.1.g00170.1.sm.mkhc, Zpz_sc04402.1.g00010.1.sm.mk, Zpz_sc01968.1.g00020.1.am.mkhc, Zpz_sc00421.1.g00370.1.sm.mk, Zpz_sc00971.1.g00050.1.am.mk, Zpz_sc01719.1.g00060.1.sm.mk, Zpz_sc03740.1.g00070.1.am.mk, Zpz_sc02693.1.g00100.1.sm.mk, Zpz_sc01516.1.g00140.1.am.mkhc, Zpz_sc01052.1.g00010.1.am.mk, Zpz_sc00155.1.g00290.1.am.mk, Zpz_sc01524.1.g00140.1.am.mk, Zpz_sc02259.1.g00130.1.am.mk, Zpz_sc06710.1.g00010.1.sm.mk, Zpz_sc05852.1.g00010.1.am.mk, Zpz_sc02489.1.g00020.1.sm.mkhc,
Zpz_sc00084.1.g00080.1.sm.mk, Zpz_sc01559.1.g00020.1.sm.mk, Zpz_sc00764.1.g00280.1.am.mk, Zpz_sc02615.1.g00070.1.sm.mk, Zpz_sc01212.1.g00150.1.am.mkhc, Zpz_sc01815.1.g00110.1.sm.mkhc, Zpz_sc02692.1.g00100.1.am.mkhc, Zpz_sc01556.1.g00130.1.sm.mkhc, Zpz_sc01254.1.g00200.1.sm.mkhc, Zpz_sc01659.1.g00070.1.am.mk, Zpz_sc01424.1.g00060.1.am.mk, Zpz_sc00945.1.g00200.1.am.mk, Zpz_sc00077.1.g00650.1.sm.mkhc, Zpz_sc00286.1.g00110.1.am.mkhc, Zpz_sc00030.1.g00300.1.am.mk, Zpz_sc00694.1.g00070.1.sm.mkhc, Zpz_sc00479.1.g00160.1.am.mk, Zpz_sc02443.1.g00010.1.am.mk, Zpz_sc00379.1.g00050.1.am.mk, Zpz_sc01213.1.g00090.1.am.mk, Zpz_sc01775.1.g00060.1.am.mk, Zpz_sc05275.1.g00020.1.am.mk, Zpz_sc05575.1.g00020.1.am.mk, Zpz_sc01186.1.g00070.1.sm.mkhc, Zpz_sc01621.1.g00060.1.am.mk,
Zpz_sc00336.1.g00380.1.am.mk, Zpz_sc00358.1.g00410.1.sm.mkhc, Zpz_sc00529.1.g00230.1.sm.mk, Zpz_sc00476.1.g00030.1.am.mk, Zpz_sc00596.1.g00100.1.sm.mk, Zpz_sc00152.1.g00270.1.sm.mkhc, Zpz_sc00266.1.g00230.1.sm.mkhc, Zpz_sc00043.1.g00260.1.am.mk, Zpz_sc00025.1.g00270.1.am.mk, Zpz_sc02173.1.g00020.1.am.mk, Zpz_sc00385.1.g00300.1.am.mk, Zpz_sc00119.1.g00540.1.sm.mk, Zpz_sc02282.1.g00070.1.am.mk, Zpz_sc00168.1.g00030.1.sm.mkhc, Zpz_sc00660.1.g00280.1.sm.mkhc, Zpz_sc02597.1.g00090.1.am.mk, Zpz_sc01254.1.g00120.1.sm.mk, Zpz_sc02207.1.g00080.1.am.mk, Zpz_sc00819.1.g00090.1.sm.mkhc, Zpz_sc05626.1.g00020.1.am.mk, Zpz_sc01397.1.g00190.1.sm.mk, Zpz_sc03730.1.g00050.1.sm.mk, Zpz_sc02443.1.g00020.1.am.mk, Zpz_sc00916.1.g00210.1.sm.mkhc, Zpz_sc00664.1.g00020.1.am.mk,
Zpz_sc00148.1.g00160.1.sm.mk, Zpz_sc02422.1.g00020.1.sm.mkhc, Zpz_sc01942.1.g00060.1.am.mk, Zpz_sc00265.1.g00080.1.am.mk, Zpz_sc04109.1.g00050.1.am.mk, Zpz_sc00169.1.g00100.1.sm.mkhc, Zpz_sc00043.1.g00290.1.sm.mk, Zpz_sc00568.1.g00250.1.sm.mk, Zpz_sc03340.1.g00050.1.sm.mk, Zpz_sc01161.1.g00050.1.am.mk, Zpz_sc00117.1.g00410.1.am.mkhc, Zpz_sc01409.1.g00050.1.sm.mkhc, Zpz_sc01373.1.g00020.1.sm.mkhc, Zpz_sc01819.1.g00030.1.sm.mk, Zpz_sc01771.1.g00110.1.sm.mkhc, Zpz_sc01047.1.g00150.1.am.mk, Zpz_sc00771.1.g00040.1.am.mk, Zpz_sc01915.1.g00020.1.am.mk, Zpz_sc00773.1.g00110.1.am.mk, Zpz_sc00141.1.g00470.1.am.mk, Zpz_sc00908.1.g00240.1.sm.mk, Zpz_sc01978.1.g00080.1.am.mkhc, Zpz_sc07544.1.g00020.1.am.mk, Zpz_sc00470.1.g00310.1.am.mkhc, Zpz_sc02688.1.g00020.1.sm.mkhc,
Zpz_sc04238.1.g00010.1.am.mk, Zpz_sc02828.1.g00030.1.sm.mk, Zpz_sc04539.1.g00010.1.sm.mk, Zpz_sc01224.1.g00270.1.am.mk, Zpz_sc00538.1.g00120.1.am.mk, Zpz_sc00435.1.g00300.1.am.mk, Zpz_sc00050.1.g00800.1.am.mk, Zpz_sc02952.1.g00070.1.am.mk, Zpz_sc00814.1.g00070.1.sm.mkhc, Zpz_sc00518.1.g00270.1.am.mk, Zpz_sc00274.1.g00480.1.am.mkhc, Zpz_sc01587.1.g00120.1.sm.mkhc, Zpz_sc00436.1.g00170.1.sm.mk, Zpz_sc00629.1.g00130.1.sm.mkhc, Zpz_sc00807.1.g00110.1.am.mk, Zpz_sc00034.1.g00690.1.sm.mkhc, Zpz_sc00932.1.g00030.1.am.mk, Zpz_sc03170.1.g00060.1.am.mk, Zpz_sc02863.1.g00020.1.sm.mkhc, Zpz_sc00238.1.g00050.1.am.mkhc, Zpz_sc00060.1.g00810.1.sm.mkhc, Zpz_sc02090.1.g00050.1.am.mk, Zpz_sc03926.1.g00030.1.am.mkhc, Zpz_sc02410.1.g00150.1.sm.mkhc, Zpz_sc01315.1.g00050.1.am.mk,
Zpz_sc00406.1.g00040.1.sm.mk, Zpz_sc00088.1.g00680.1.sm.mk, Zpz_sc00001.1.g02810.1.sm.mk, Zpz_sc00212.1.g00190.1.am.mk, Zpz_sc03074.1.g00090.1.sm.mkhc, Zpz_sc05878.1.g00010.1.am.mkhc, Zpz_sc02330.1.g00030.1.am.mk, Zpz_sc04637.1.g00030.1.sm.mk, Zpz_sc00686.1.g00120.1.sm.mkhc, Zpz_sc03064.1.g00050.1.sm.mkhc, Zpz_sc04047.1.g00040.1.am.mk, Zpz_sc00611.1.g00060.1.am.mk, Zpz_sc00680.1.g00150.1.am.mk, Zpz_sc01401.1.g00200.1.sm.mkhc, Zpz_sc00665.1.g00210.1.am.mk, Zpz_sc00058.1.g00160.1.am.mk, Zpz_sc00857.1.g00190.1.sm.mkhc, Zpz_sc00168.1.g00220.1.am.mk, Zpz_sc00084.1.g00420.1.am.mk, Zpz_sc00216.1.g00030.1.am.mk, Zpz_sc00097.1.g00040.1.sm.mk, Zpz_sc00498.1.g00050.1.am.mk, Zpz_sc05528.1.g00010.1.am.mk, Zpz_sc01680.1.g00090.1.am.mk, Zpz_sc00246.1.g00180.1.sm.mkhc,
Zpz_sc00926.1.g00200.1.am.mk, Zpz_sc00137.1.g00440.1.sm.mk, Zpz_sc01535.1.g00120.1.am.mk, Zpz_sc01083.1.g00140.1.am.mk, Zpz_sc00329.1.g00190.1.sm.mk, Zpz_sc00140.1.g00060.1.sm.mk, Zpz_sc00481.1.g00050.1.sm.mk, Zpz_sc03846.1.g00020.1.am.mk, Zpz_sc01683.1.g00170.1.es.mkhc, Zpz_sc00268.1.g00290.1.sm.mk, Zpz_sc02302.1.g00020.1.sm.mkhc, Zpz_sc00676.1.g00070.1.am.mk, Zpz_sc01826.1.g00070.1.am.mk, Zpz_sc02555.1.g00010.1.am.mk, Zpz_sc01104.1.g00070.1.sm.mkhc, Zpz_sc01342.1.g00060.1.am.mk, Zpz_sc00095.1.g00710.1.sm.mk, Zpz_sc00853.1.g00160.1.sm.mkhc, Zpz_sc02505.1.g00100.1.am.mk, Zpz_sc02958.1.g00040.1.am.mkhc, Zpz_sc00196.1.g00090.1.am.mk, Zpz_sc00129.1.g00040.1.am.mk, Zpz_sc00244.1.g00370.1.sm.mk, Zpz_sc01312.1.g00140.1.sm.mkhc, Zpz_sc01614.1.g00100.1.am.mk,
Zpz_sc00508.1.g00010.1.am.mk, Zpz_sc00200.1.g00220.1.sm.mkhc, Zpz_sc00148.1.g00040.1.am.mk, Zpz_sc00011.1.g00040.1.sm.mkhc, Zpz_sc00998.1.g00230.1.am.mk, Zpz_sc03690.1.g00020.1.sm.mkhc, Zpz_sc00911.1.g00190.1.sm.mk, Zpz_sc01738.1.g00020.1.am.mk, Zpz_sc03484.1.g00070.1.am.mkhc, Zpz_sc06608.1.g00010.1.am.mk, Zpz_sc02236.1.g00090.1.am.mk, Zpz_sc00236.1.g00110.1.am.mk, Zpz_sc04499.1.g00010.1.am.mk, Zpz_sc00057.1.g00520.1.sm.mkhc, Zpz_sc02051.1.g00060.1.am.mk, Zpz_sc04171.1.g00020.1.am.mk, Zpz_sc00653.1.g00140.1.sm.mk, Zpz_sc00200.1.g00360.1.am.mk, Zpz_sc02146.1.g00080.1.am.mk, Zpz_sc00341.1.g00100.1.sm.mk, Zpz_sc01416.1.g00130.1.am.mk, Zpz_sc00258.1.g00310.1.am.mk, Zpz_sc03203.1.g00110.1.am.mk, Zpz_sc02943.1.g00080.1.am.mk, Zpz_sc03462.1.g00030.1.am.mk,
Zpz_sc00418.1.g00050.1.am.mk, Zpz_sc01179.1.g00100.1.sm.mkhc, Zpz_sc00012.1.g00090.1.sm.mk, Zpz_sc05464.1.g00020.1.am.mk, Zpz_sc05464.1.g00010.1.am.mk, Zpz_sc01696.1.g00170.1.sm.mk, Zpz_sc01697.1.g00080.1.am.mk, Zpz_sc00565.1.g00310.1.sm.mk, Zpz_sc01960.1.g00040.1.am.mk, Zpz_sc00318.1.g00160.1.sm.mkhc, Zpz_sc00470.1.g00260.1.am.mkhc, Zpz_sc03133.1.g00010.1.sm.mk, Zpz_sc01187.1.g00060.1.am.mk, Zpz_sc00779.1.g00270.1.am.mk, Zpz_sc00676.1.g00080.1.sm.mkhc, Zpz_sc00274.1.g00350.1.am.mk, Zpz_sc03832.1.g00010.1.am.mk, Zpz_sc01075.1.g00120.1.am.mk, Zpz_sc00097.1.g00220.1.am.mk, Zpz_sc00439.1.g00030.1.am.mk, Zpz_sc00972.1.g00080.1.sm.mk, Zpz_sc02693.1.g00110.1.sm.mk, Zpz_sc03829.1.g00010.1.sm.mk, Zpz_sc00439.1.g00190.1.am.mk, Zpz_sc02828.1.g00040.1.sm.mkhc,
Zpz_sc00169.1.g00350.1.am.mk, Zpz_sc01373.1.g00100.1.am.mk, Zpz_sc00990.1.g00230.1.am.mk, Zpz_sc00799.1.g00130.1.sm.mkhc, Zpz_sc00518.1.g00310.1.sm.mkhc, Zpz_sc02074.1.g00020.1.am.mk, Zpz_sc00839.1.g00150.1.am.mk, Zpz_sc00039.1.g00530.1.am.mk, Zpz_sc00682.1.g00180.1.am.mk, Zpz_sc00052.1.g00410.1.am.mk, Zpz_sc00799.1.g00100.1.am.mk, Zpz_sc07218.1.g00010.1.am.mk, Zpz_sc02851.1.g00030.1.am.mk, Zpz_sc00594.1.g00070.1.am.mk, Zpz_sc00970.1.g00070.1.am.mkhc, Zpz_sc00059.1.g00020.1.sm.mkhc, Zpz_sc00423.1.g00060.1.sm.mkhc, Zpz_sc00249.1.g00090.1.am.mk, Zpz_sc00084.1.g00400.1.am.mk, Zpz_sc00641.1.g00100.1.sm.mk, Zpz_sc00340.1.g00140.1.sm.mk, Zpz_sc02256.1.g00120.1.am.mk, Zpz_sc01149.1.g00080.1.sm.mk, Zpz_sc01711.1.g00060.1.sm.mkhc, Zpz_sc01215.1.g00080.1.am.mk,
Zpz_sc00163.1.g00110.1.am.mk, Zpz_sc00001.1.g02720.1.am.mk, Zpz_sc00200.1.g00440.1.sm.mkhc, Zpz_sc00085.1.g00130.1.am.mk, Zpz_sc00153.1.g00100.1.am.mk, Zpz_sc01640.1.g00050.1.am.mk, Zpz_sc01537.1.g00040.1.am.mk, Zpz_sc00160.1.g00360.1.am.mk, Zpz_sc02936.1.g00010.1.am.mk, Zpz_sc01314.1.g00230.1.sm.mkhc, Zpz_sc00187.1.g00650.1.am.mk, Zpz_sc02026.1.g00140.1.sm.mkhc, Zpz_sc00008.1.g01400.1.am.mk, Zpz_sc02280.1.g00050.1.am.mk, Zpz_sc04705.1.g00010.1.am.mk, Zpz_sc01684.1.g00130.1.sm.mkhc, Zpz_sc01843.1.g00110.1.am.mk, Zpz_sc01457.1.g00110.1.am.mk, Zpz_sc00382.1.g00120.1.sm.mkhc, Zpz_sc01951.1.g00050.1.am.mk, Zpz_sc00528.1.g00210.1.sm.mk, Zpz_sc00414.1.g00110.1.am.mk, Zpz_sc01989.1.g00020.1.am.mk, Zpz_sc00118.1.g00040.1.am.mk, Zpz_sc00449.1.g00040.1.am.mk,
Zpz_sc01328.1.g00050.1.am.mk, Zpz_sc02811.1.g00010.1.am.mk, Zpz_sc00119.1.g00330.1.am.mk, Zpz_sc00796.1.g00250.1.am.mk, Zpz_sc01898.1.g00010.1.am.mk, Zpz_sc00292.1.g00140.1.am.mk, Zpz_sc02448.1.g00060.1.am.mk, Zpz_sc03386.1.g00030.1.am.mk, Zpz_sc01476.1.g00170.1.am.mk, Zpz_sc00448.1.g00010.1.sm.mk, Zpz_sc00175.1.g00160.1.am.mk, Zpz_sc02459.1.g00080.1.am.mk, Zpz_sc00440.1.g00190.1.am.mk, Zpz_sc01215.1.g00040.1.am.mk, Zpz_sc00187.1.g00670.1.sm.mkhc, Zpz_sc00341.1.g00190.1.am.mk, Zpz_sc00654.1.g00140.1.sm.mk, Zpz_sc01106.1.g00160.1.am.mk, Zpz_sc00084.1.g00390.1.sm.mkhc, Zpz_sc02379.1.g00040.1.am.mk, Zpz_sc00346.1.g00400.1.sm.mk, Zpz_sc03553.1.g00010.1.am.mk, Zpz_sc00916.1.g00070.1.am.mk, Zpz_sc00260.1.g00150.1.sm.mk, Zpz_sc05590.1.g00010.1.am.mk,
Zpz_sc00533.1.g00020.1.am.mk, Zpz_sc01033.1.g00160.1.am.mk, Zpz_sc02057.1.g00060.1.sm.mkhc, Zpz_sc00003.1.g00190.1.am.mk, Zpz_sc01380.1.g00060.1.am.mk, Zpz_sc00544.1.g00080.1.am.mk, Zpz_sc00200.1.g00130.1.sm.mk, Zpz_sc00769.1.g00190.1.am.mk, Zpz_sc01038.1.g00180.1.am.mk, Zpz_sc00188.1.g00560.1.sm.mk, Zpz_sc01411.1.g00060.1.sm.mkhc, Zpz_sc01498.1.g00120.1.sm.mk, Zpz_sc00001.1.g01920.1.am.mk, Zpz_sc00083.1.g00150.1.sm.mkhc, Zpz_sc02829.1.g00100.1.am.mk, Zpz_sc00187.1.g00630.1.am.mk, Zpz_sc02132.1.g00110.1.sm.mk, Zpz_sc00260.1.g00230.1.am.mk, Zpz_sc00355.1.g00040.1.am.mk, Zpz_sc00470.1.g00050.1.sm.mk, Zpz_sc00003.1.g00080.1.sm.mk, Zpz_sc00341.1.g00210.1.sm.mkhc, Zpz_sc00592.1.g00280.1.am.mk, Zpz_sc00003.1.g01230.1.am.mkhc, Zpz_sc00113.1.g00520.1.am.mk,
Zpz_sc02648.1.g00060.1.am.mk, Zpz_sc01596.1.g00160.1.sm.mk, Zpz_sc00013.1.g00430.1.sm.mk, Zpz_sc02095.1.g00060.1.es.mkhc, Zpz_sc01659.1.g00080.1.sm.mkhc, Zpz_sc00018.1.g00340.1.sm.mkhc, Zpz_sc00769.1.g00250.1.am.mk, Zpz_sc04670.1.g00020.1.am.mk, Zpz_sc00377.1.g00210.1.sm.mkhc, Zpz_sc00372.1.g00500.1.sm.mkhc, Zpz_sc04099.1.g00030.1.am.mk, Zpz_sc02864.1.g00090.1.am.mk, Zpz_sc00899.1.g00200.1.sm.mkhc, Zpz_sc00149.1.g00200.1.es.mkhc, Zpz_sc00223.1.g00100.1.am.mk, Zpz_sc01915.1.g00010.1.sm.mkhc, Zpz_sc00234.1.g00210.1.am.mk, Zpz_sc02763.1.g00090.1.sm.mk, Zpz_sc03649.1.g00040.1.am.mk, Zpz_sc00953.1.g00020.1.sm.mk, Zpz_sc00686.1.g00230.1.sm.mk, Zpz_sc00226.1.g00130.1.am.mk, Zpz_sc01507.1.g00100.1.am.mk, Zpz_sc00522.1.g00030.1.sm.mkhc, Zpz_sc01113.1.g00110.1.sm.mk,
Zpz_sc02897.1.g00060.1.sm.mk, Zpz_sc02183.1.g00060.1.am.mk, Zpz_sc00120.1.g00800.1.sm.mkhc, Zpz_sc00168.1.g00070.1.am.mk, Zpz_sc00713.1.g00060.1.am.mkhc, Zpz_sc00779.1.g00080.1.sm.mk, Zpz_sc01592.1.g00020.1.sm.mk, Zpz_sc00005.1.g00010.1.am.mk, Zpz_sc01617.1.g00030.1.am.mk, Zpz_sc05833.1.g00020.1.sm.mk, Zpz_sc02718.1.g00050.1.sm.mkhc, Zpz_sc00100.1.g00110.1.sm.mk, Zpz_sc00192.1.g00200.1.am.mk, Zpz_sc00423.1.g00020.1.am.mk, Zpz_sc00013.1.g00730.1.am.mkhc, Zpz_sc00001.1.g01930.1.am.mk, Zpz_sc00090.1.g00740.1.sm.mkhc, Zpz_sc01162.1.g00160.1.sm.mk, Zpz_sc03108.1.g00040.1.sm.mkhc, Zpz_sc00011.1.g00820.1.sm.mk, Zpz_sc02302.1.g00040.1.am.mk, Zpz_sc00426.1.g00120.1.am.mkhc, Zpz_sc00335.1.g00090.1.am.mk, Zpz_sc01492.1.g00030.1.am.mk, Zpz_sc01262.1.g00060.1.am.mk,
Zpz_sc01604.1.g00060.1.am.mk, Zpz_sc00095.1.g00100.1.am.mk, Zpz_sc00230.1.g00010.1.sm.mkhc, Zpz_sc01680.1.g00080.1.am.mk, Zpz_sc00609.1.g00190.1.sm.mk, Zpz_sc00103.1.g00570.1.am.mk, Zpz_sc01127.1.g00120.1.sm.mkhc, Zpz_sc02063.1.g00040.1.am.mk, Zpz_sc00664.1.g00010.1.am.mk, Zpz_sc00006.1.g00220.1.am.mk, Zpz_sc03463.1.g00020.1.sm.mk, Zpz_sc00926.1.g00190.1.sm.mkhc, Zpz_sc01064.1.g00140.1.am.mk, Zpz_sc00157.1.g00530.1.sm.mk, Zpz_sc00096.1.g00320.1.am.mk, Zpz_sc00344.1.g00330.1.sm.mkhc, Zpz_sc00765.1.g00110.1.sm.mk, Zpz_sc04633.1.g00030.1.am.mk, Zpz_sc04115.1.g00010.1.am.mkhc, Zpz_sc00120.1.g00790.1.sm.mk, Zpz_sc00446.1.g00070.1.sm.mkhc, Zpz_sc01071.1.g00150.1.am.mk, Zpz_sc00288.1.g00100.1.am.mk, Zpz_sc00154.1.g00120.1.am.mk, Zpz_sc02066.1.g00070.1.sm.mkhc,
Zpz_sc00930.1.g00090.1.sm.mkhc, Zpz_sc00004.1.g01440.1.am.mk, Zpz_sc00086.1.g00270.1.sm.mkhc, Zpz_sc00069.1.g00720.1.sm.mkhc, Zpz_sc00126.1.g00090.1.am.mk, Zpz_sc02493.1.g00120.1.sm.mkhc, Zpz_sc00245.1.g00100.1.sm.mk, Zpz_sc00995.1.g00220.1.sm.mk, Zpz_sc00349.1.g00160.1.am.mk, Zpz_sc01283.1.g00050.1.am.mk, Zpz_sc00746.1.g00130.1.sm.mkhc, Zpz_sc00105.1.g00010.1.am.mk, Zpz_sc03211.1.g00060.1.sm.mkhc, Zpz_sc00563.1.g00150.1.am.mk, Zpz_sc00001.1.g03290.1.sm.mk, Zpz_sc00034.1.g00280.1.sm.mkhc, Zpz_sc00268.1.g00370.1.sm.mkhc, Zpz_sc03649.1.g00050.1.am.mk, Zpz_sc00329.1.g00270.1.sm.mk, Zpz_sc00420.1.g00070.1.am.mk, Zpz_sc00705.1.g00090.1.am.mk, Zpz_sc00281.1.g00550.1.am.mk, Zpz_sc01224.1.g00260.1.sm.mkhc, Zpz_sc00851.1.g00220.1.sm.mkhc, Zpz_sc03386.1.g00070.1.am.mk,
Zpz_sc04195.1.g00080.1.am.mk, Zpz_sc00604.1.g00030.1.am.mk, Zpz_sc02920.1.g00040.1.am.mk, Zpz_sc01257.1.g00060.1.am.mk, Zpz_sc00080.1.g00180.1.sm.mk, Zpz_sc01443.1.g00130.1.sm.mk, Zpz_sc00495.1.g00160.1.sm.mk, Zpz_sc00893.1.g00090.1.am.mkhc, Zpz_sc00406.1.g00010.1.am.mk, Zpz_sc00067.1.g00110.1.am.mk, Zpz_sc01446.1.g00090.1.sm.mkhc, Zpz_sc00823.1.g00140.1.sm.mk, Zpz_sc00094.1.g00180.1.am.mk, Zpz_sc00318.1.g00290.1.sm.mkhc, Zpz_sc00453.1.g00120.1.sm.mkhc, Zpz_sc01084.1.g00200.1.am.mk, Zpz_sc03346.1.g00040.1.am.mk, Zpz_sc00043.1.g00210.1.am.mk, Zpz_sc00162.1.g00150.1.am.mk, Zpz_sc05899.1.g00040.1.am.mk, Zpz_sc00273.1.g00270.1.sm.mk, Zpz_sc04718.1.g00010.1.am.mk, Zpz_sc00579.1.g00150.1.sm.mkhc, Zpz_sc01611.1.g00080.1.sm.mk, Zpz_sc00478.1.g00140.1.sm.mkhc,
Zpz_sc00844.1.g00220.1.am.mk, Zpz_sc00056.1.g00350.1.am.mk, Zpz_sc00186.1.g00190.1.am.mk, Zpz_sc00780.1.g00350.1.am.mk, Zpz_sc03557.1.g00070.1.am.mk, Zpz_sc01454.1.g00160.1.sm.mk, Zpz_sc02368.1.g00120.1.am.mk, Zpz_sc04589.1.g00020.1.am.mk, Zpz_sc00687.1.g00240.1.sm.mkhc, Zpz_sc00084.1.g00590.1.sm.mk, Zpz_sc00869.1.g00180.1.sm.mkhc, Zpz_sc05015.1.g00010.1.am.mk, Zpz_sc00184.1.g00200.1.sm.mkhc, Zpz_sc02360.1.g00010.1.am.mk, Zpz_sc00584.1.g00260.1.am.mk, Zpz_sc00166.1.g00030.1.am.mk, Zpz_sc01024.1.g00060.1.sm.mkhc, Zpz_sc04501.1.g00030.1.sm.mkhc, Zpz_sc00423.1.g00050.1.sm.mk, Zpz_sc00168.1.g00690.1.sm.mkhc, Zpz_sc00701.1.g00060.1.am.mkhc, Zpz_sc06377.1.g00010.1.am.mk, Zpz_sc00819.1.g00040.1.sm.mk, Zpz_sc00495.1.g00300.1.am.mk, Zpz_sc02093.1.g00030.1.am.mk,
Zpz_sc00017.1.g00700.1.am.mk, Zpz_sc00004.1.g01150.1.am.mk, Zpz_sc00001.1.g03310.1.am.mk, Zpz_sc02505.1.g00030.1.am.mk, Zpz_sc07701.1.g00010.1.sm.mk, Zpz_sc00153.1.g00070.1.sm.mkhc, Zpz_sc00026.1.g01170.1.sm.mkhc, Zpz_sc01210.1.g00020.1.sm.mk, Zpz_sc00341.1.g00200.1.am.mk, Zpz_sc02113.1.g00190.1.am.mk, Zpz_sc00083.1.g00250.1.sm.mkhc, Zpz_sc00733.1.g00140.1.am.mk, Zpz_sc09677.1.g00010.1.am.mk, Zpz_sc00010.1.g00330.1.am.mk, Zpz_sc00028.1.g00460.1.am.mk, Zpz_sc00253.1.g00410.1.am.mk, Zpz_sc00568.1.g00120.1.am.mk, Zpz_sc01054.1.g00050.1.am.mkhc, Zpz_sc01315.1.g00040.1.am.mk, Zpz_sc00226.1.g00110.1.am.mk, Zpz_sc00003.1.g00550.1.am.mk, Zpz_sc00019.1.g00300.1.sm.mkhc, Zpz_sc00806.1.g00070.1.sm.mk, Zpz_sc00058.1.g00150.1.am.mk, Zpz_sc01463.1.g00170.1.sm.mkhc,
Zpz_sc02598.1.g00080.1.sm.mkhc, Zpz_sc00266.1.g00160.1.sm.mk, Zpz_sc05948.1.g00010.1.am.mk, Zpz_sc03388.1.g00080.1.am.mk, Zpz_sc02031.1.g00010.1.am.mk, Zpz_sc01587.1.g00050.1.sm.mk, Zpz_sc00693.1.g00110.1.am.mk, Zpz_sc00047.1.g00170.1.am.mk, Zpz_sc00576.1.g00270.1.am.mkhc, Zpz_sc01551.1.g00070.1.sm.mkhc, Zpz_sc03253.1.g00010.1.sm.mkhc, Zpz_sc01064.1.g00010.1.sm.mk, Zpz_sc00385.1.g00390.1.sm.mkhc, Zpz_sc00734.1.g00110.1.am.mk, Zpz_sc00142.1.g00270.1.am.mk, Zpz_sc00984.1.g00140.1.es.mkhc, Zpz_sc00105.1.g00060.1.sm.mk, Zpz_sc00521.1.g00300.1.am.mk, Zpz_sc00768.1.g00020.1.sm.mkhc, Zpz_sc01026.1.g00060.1.sm.mk, Zpz_sc04620.1.g00010.1.am.mk, Zpz_sc00217.1.g00090.1.am.mk, Zpz_sc00497.1.g00320.1.am.mk, Zpz_sc02206.1.g00020.1.sm.mk, Zpz_sc00567.1.g00140.1.sm.mkhc,
Zpz_sc02777.1.g00070.1.sm.mkhc, Zpz_sc01365.1.g00090.1.am.mk, Zpz_sc03050.1.g00060.1.sm.mkhc, Zpz_sc02435.1.g00010.1.am.mk, Zpz_sc01978.1.g00120.1.sm.mkhc, Zpz_sc00532.1.g00430.1.am.mk, Zpz_sc00466.1.g00210.1.am.mk, Zpz_sc02008.1.g00030.1.am.mk, Zpz_sc00235.1.g00210.1.sm.mkhc, Zpz_sc01591.1.g00040.1.sm.mkhc, Zpz_sc00196.1.g00550.1.am.mk, Zpz_sc09946.1.g00010.1.am.mk, Zpz_sc00798.1.g00240.1.sm.mk, Zpz_sc03869.1.g00020.1.am.mk, Zpz_sc02113.1.g00020.1.sm.mkhc, Zpz_sc02133.1.g00140.1.am.mkhc, Zpz_sc00373.1.g00110.1.sm.mkhc, Zpz_sc03062.1.g00100.1.sm.mk, Zpz_sc00508.1.g00030.1.am.mk, Zpz_sc04659.1.g00020.1.am.mk, Zpz_sc04304.1.g00030.1.am.mkhc, Zpz_sc04668.1.g00030.1.sm.mkhc, Zpz_sc00812.1.g00100.1.sm.mkhc, Zpz_sc01313.1.g00030.1.am.mk, Zpz_sc07635.1.g00010.1.am.mk,
Zpz_sc00303.1.g00050.1.am.mkhc, Zpz_sc01003.1.g00280.1.am.mkhc, Zpz_sc05309.1.g00010.1.am.mk, Zpz_sc00371.1.g00350.1.am.mk, Zpz_sc00964.1.g00280.1.sm.mkhc, Zpz_sc01248.1.g00130.1.sm.mk, Zpz_sc00835.1.g00010.1.am.mk, Zpz_sc03472.1.g00030.1.am.mk, Zpz_sc01196.1.g00060.1.am.mk, Zpz_sc02304.1.g00090.1.sm.mkhc, Zpz_sc00341.1.g00180.1.sm.mkhc, Zpz_sc00168.1.g00040.1.am.mk, Zpz_sc01129.1.g00130.1.am.mk, Zpz_sc00235.1.g00130.1.am.mk, Zpz_sc04389.1.g00040.1.am.mk, Zpz_sc01598.1.g00060.1.am.mkhc, Zpz_sc00313.1.g00150.1.sm.mk, Zpz_sc00016.1.g00900.1.am.mkhc, Zpz_sc04363.1.g00010.1.am.mk, Zpz_sc00077.1.g00160.1.sm.mkhc, Zpz_sc00096.1.g00180.1.sm.mk, Zpz_sc00022.1.g00780.1.am.mk, Zpz_sc02412.1.g00030.1.am.mk, Zpz_sc00387.1.g00050.1.am.mk, Zpz_sc00033.1.g00700.1.am.mkhc,
Zpz_sc01365.1.g00100.1.sm.mkhc, Zpz_sc00952.1.g00030.1.sm.mkhc, Zpz_sc00086.1.g00320.1.sm.mk, Zpz_sc01023.1.g00010.1.sm.mkhc, Zpz_sc00912.1.g00010.1.am.mk, Zpz_sc00012.1.g00790.1.sm.mk, Zpz_sc01307.1.g00100.1.am.mk, Zpz_sc07317.1.g00010.1.am.mk, Zpz_sc01762.1.g00040.1.am.mk, Zpz_sc00050.1.g00370.1.sm.mkhc, Zpz_sc00713.1.g00190.1.sm.mkhc, Zpz_sc00331.1.g00160.1.sm.mk, Zpz_sc01782.1.g00070.1.am.mk, Zpz_sc02620.1.g00040.1.am.mk, Zpz_sc00438.1.g00120.1.am.mk, Zpz_sc00376.1.g00060.1.am.mk, Zpz_sc01386.1.g00050.1.am.mk, Zpz_sc00767.1.g00070.1.am.mk, Zpz_sc03858.1.g00020.1.am.mk, Zpz_sc02074.1.g00040.1.sm.mkhc, Zpz_sc00381.1.g00220.1.sm.mkhc, Zpz_sc00596.1.g00250.1.sm.mk, Zpz_sc00049.1.g00370.1.am.mk, Zpz_sc00350.1.g00100.1.sm.mk, Zpz_sc05668.1.g00010.1.sm.mk,
Zpz_sc04333.1.g00020.1.am.mk, Zpz_sc01189.1.g00160.1.am.mk, Zpz_sc02131.1.g00070.1.am.mkhc, Zpz_sc01569.1.g00020.1.am.mk, Zpz_sc00232.1.g00110.1.am.mkhc, Zpz_sc00638.1.g00030.1.am.mk, Zpz_sc01963.1.g00180.1.sm.mkhc, Zpz_sc03204.1.g00020.1.sm.mkhc, Zpz_sc02611.1.g00080.1.am.mk, Zpz_sc00461.1.g00310.1.am.mk, Zpz_sc02060.1.g00110.1.sm.mkhc, Zpz_sc01174.1.g00150.1.sm.mkhc, Zpz_sc00308.1.g00180.1.sm.mk, Zpz_sc06488.1.g00010.1.am.mk, Zpz_sc01711.1.g00040.1.am.mk, Zpz_sc00241.1.g00320.1.sm.mk, Zpz_sc01133.1.g00030.1.sm.mk, Zpz_sc03882.1.g00060.1.sm.mk, Zpz_sc04139.1.g00010.1.am.mk, Zpz_sc00476.1.g00010.1.sm.mkhc, Zpz_sc00441.1.g00080.1.es.mkhc, Zpz_sc00814.1.g00120.1.sm.mk, Zpz_sc00686.1.g00220.1.sm.mkhc, Zpz_sc00050.1.g00340.1.am.mk, Zpz_sc00341.1.g00040.1.am.mk,
Zpz_sc00153.1.g00220.1.am.mk, Zpz_sc01154.1.g00140.1.am.mk, Zpz_sc03517.1.g00030.1.am.mkhc, Zpz_sc03526.1.g00040.1.am.mk, Zpz_sc00180.1.g00090.1.am.mk, Zpz_sc00868.1.g00040.1.am.mk, Zpz_sc01044.1.g00090.1.sm.mkhc, Zpz_sc04391.1.g00030.1.am.mk, Zpz_sc01845.1.g00100.1.am.mk, Zpz_sc01716.1.g00170.1.sm.mkhc, Zpz_sc00315.1.g00120.1.am.mk, Zpz_sc00923.1.g00150.1.am.mkhc, Zpz_sc00420.1.g00130.1.am.mk, Zpz_sc00580.1.g00170.1.am.mk, Zpz_sc03238.1.g00030.1.sm.mk, Zpz_sc00017.1.g00640.1.sm.mkhc, Zpz_sc00995.1.g00140.1.sm.mk, Zpz_sc00592.1.g00130.1.sm.mk, Zpz_sc00411.1.g00210.1.sm.mk, Zpz_sc00145.1.g00090.1.sm.mk, Zpz_sc02662.1.g00080.1.sm.mkhc, Zpz_sc00130.1.g00340.1.sm.mk, Zpz_sc00942.1.g00240.1.sm.mkhc, Zpz_sc00422.1.g00250.1.sm.mk, Zpz_sc00470.1.g00120.1.am.mk,
Zpz_sc00657.1.g00280.1.am.mk, Zpz_sc00045.1.g00500.1.am.mk, Zpz_sc01025.1.g00030.1.am.mk, Zpz_sc00171.1.g00510.1.am.mk, Zpz_sc00228.1.g00070.1.sm.mk, Zpz_sc01884.1.g00080.1.am.mkhc, Zpz_sc01725.1.g00100.1.am.mk, Zpz_sc02786.1.g00020.1.am.mkhc, Zpz_sc00079.1.g00050.1.am.mk, Zpz_sc00303.1.g00160.1.am.mk, Zpz_sc00626.1.g00140.1.am.mk, Zpz_sc06517.1.g00010.1.sm.mk, Zpz_sc00998.1.g00110.1.am.mk, Zpz_sc02902.1.g00080.1.am.mk, Zpz_sc01748.1.g00120.1.am.mk, Zpz_sc00127.1.g00390.1.sm.mkhc, Zpz_sc03004.1.g00080.1.am.mk, Zpz_sc01605.1.g00150.1.am.mk, Zpz_sc01703.1.g00060.1.sm.mk, Zpz_sc02633.1.g00080.1.am.mk, Zpz_sc00002.1.g01080.1.sm.mkhc, Zpz_sc00650.1.g00150.1.sm.mkhc, Zpz_sc02689.1.g00020.1.am.mk, Zpz_sc00828.1.g00070.1.am.mk, Zpz_sc00003.1.g02020.1.sm.mk,
Zpz_sc00032.1.g00210.1.am.mkhc, Zpz_sc01130.1.g00140.1.sm.mk, Zpz_sc00841.1.g00190.1.sm.mk, Zpz_sc00373.1.g00100.1.am.mk, Zpz_sc00739.1.g00130.1.sm.mk, Zpz_sc00180.1.g00010.1.am.mk, Zpz_sc00029.1.g00380.1.am.mkhc, Zpz_sc00420.1.g00140.1.am.mk, Zpz_sc00378.1.g00180.1.sm.mk, Zpz_sc00576.1.g00020.1.es.mkhc, Zpz_sc00395.1.g00220.1.sm.mk, Zpz_sc03941.1.g00060.1.am.mk, Zpz_sc00006.1.g00030.1.am.mk, Zpz_sc02402.1.g00030.1.sm.mkhc, Zpz_sc00278.1.g00440.1.am.mkhc, Zpz_sc01789.1.g00130.1.sm.mkhc, Zpz_sc00232.1.g00230.1.am.mk, Zpz_sc01620.1.g00030.1.am.mk, Zpz_sc05066.1.g00020.1.am.mk, Zpz_sc04186.1.g00030.1.sm.mk, Zpz_sc00123.1.g00320.1.am.mk, Zpz_sc00152.1.g00200.1.sm.mk, Zpz_sc03560.1.g00040.1.sm.mk, Zpz_sc01898.1.g00020.1.sm.mk, Zpz_sc00696.1.g00070.1.sm.mk,
Zpz_sc00151.1.g00430.1.am.mk, Zpz_sc00739.1.g00040.1.sm.mk, Zpz_sc01032.1.g00230.1.am.mk, Zpz_sc02477.1.g00100.1.am.mk, Zpz_sc01331.1.g00220.1.sm.mk, Zpz_sc02391.1.g00050.1.sm.mkhc, Zpz_sc00629.1.g00150.1.am.mk, Zpz_sc00090.1.g00180.1.am.mk, Zpz_sc02702.1.g00070.1.sm.mk, Zpz_sc06565.1.g00030.1.am.mk, Zpz_sc01414.1.g00050.1.sm.mkhc, Zpz_sc00060.1.g00610.1.am.mk, Zpz_sc02296.1.g00070.1.am.mk, Zpz_sc01747.1.g00010.1.am.mk, Zpz_sc00434.1.g00020.1.am.mk, Zpz_sc05294.1.g00010.1.am.mkhc, Zpz_sc02132.1.g00040.1.sm.mk, Zpz_sc00498.1.g00030.1.am.mk, Zpz_sc00554.1.g00250.1.am.mk, Zpz_sc00550.1.g00130.1.sm.mk, Zpz_sc00735.1.g00060.1.sm.mk, Zpz_sc01951.1.g00060.1.am.mk, Zpz_sc00685.1.g00050.1.am.mk, Zpz_sc01467.1.g00080.1.sm.mkhc, Zpz_sc03403.1.g00010.1.am.mk,
Zpz_sc00017.1.g01070.1.sm.mkhc, Zpz_sc02033.1.g00080.1.am.mk, Zpz_sc00318.1.g00050.1.sm.mk, Zpz_sc00255.1.g00010.1.am.mkhc
